Riboflavin biosynthesis in Kytococcus aerolatus

Class: Cofactor biosynthesis. Proteins placed by automatic annotation (unreviewed entries).

Sub-pathway: 2-hydroxy-3-oxobutyl phosphate from D-ribulose 5-phosphate
Step 1 of 1: 3,4-dihydroxy-2-butanone-4-phosphate synthase (EC 4.1.99.12); GTP cyclohydrolase II (EC 3.5.4.25). Genes: ribB (SAMN05445756_1156, A0A212TF36)
  D-ribulose 5-phosphate = (2S)-2-hydroxy-3-oxobutyl phosphate + formate + H(+) [RHEA:18457]
  GTP + 4 H2O = 2,5-diamino-6-hydroxy-4-(5-phosphoribosylamino)-pyrimidine + formate + 2 phosphate + 3 H(+) [RHEA:23704]

Sub-pathway: 5-amino-6-(D-ribitylamino)uracil from GTP
Step 2 of 4: diaminohydroxyphosphoribosylaminopyrimidine deaminase (EC 3.5.4.26); 5-amino-6-(5-phosphoribosylamino)uracil reductase (EC 1.1.1.193). Genes: SAMN05445756_1158 (A0A212TFR6)
  2,5-diamino-6-hydroxy-4-(5-phosphoribosylamino)-pyrimidine + H2O + H(+) = 5-amino-6-(5-phospho-D-ribosylamino)uracil + NH4(+) [RHEA:21868]
  5-amino-6-(5-phospho-D-ribitylamino)uracil + NADP(+) = 5-amino-6-(5-phospho-D-ribosylamino)uracil + NADPH + H(+) [RHEA:17845]

Sub-pathway: riboflavin from 2-hydroxy-3-oxobutyl phosphate and 5-amino-6-(D-ribitylamino)uracil
Step 1 of 2: 6,7-dimethyl-8-ribityllumazine synthase (EC 2.5.1.78). Genes: ribH (SAMN05445756_1155, A0A212TF54)
  (2S)-2-hydroxy-3-oxobutyl phosphate + 5-amino-6-(D-ribitylamino)uracil = 6,7-dimethyl-8-(1-D-ribityl)lumazine + phosphate + 2 H2O + H(+) [RHEA:26152]
